RNA polymerase - Sphingomonas alpina
KEGG pathway spap03020
Organism: Sphingomonas alpina (Prokaryotes > Bacteria > Alphaproteobacteria > Sphingomonas)
Derived from the reference map by orthology, which does not show that the pathway is active here.
Class: Genetic Information Processing > Transcription

[Genes]
  rpoB (H3Z74_04485): DNA-directed RNA polymerase subunit beta [K03043; EC 2.7.7.6]
  rpoC (H3Z74_04480): DNA-directed RNA polymerase subunit beta' [K03046; EC 2.7.7.6]
  H3Z74_03200: DNA-directed RNA polymerase subunit alpha [K03040; EC 2.7.7.6]
  H3Z74_20160: DNA-directed RNA polymerase subunit omega [K03060; EC 2.7.7.6]
